EMBL GEMs Ktedonobacter racemifer DSM 44963 SOSP1 21: genome-scale metabolic model of Ktedonobacter racemifer DSM 44963 SOSP1 21
Built automatically with CarveMe from the RefSeq genome (Machado et al. 2018, PMID 30192979).

The model has 1642 reactions, 1146 metabolites and 1015 genes. Metabolites by compartment: cytosol 841, periplasm 155, extracellular space 150.
The model file names no subsystems; reactions are grouped by the subsystem or pathway that their identifiers have in BiGG, VMH, KEGG or MetaCyc, so a group may be only a fragment of its pathway.

Subsystems (reactions, genes):
- Exchange and demand reactions: 153, 0
- Cofactor and Prosthetic Group Biosynthesis: 131, 130
- Glycerophospholipid metabolism: 113, 21
- Transport, Inner Membrane: 112, 70
- Cell Envelope Biosynthesis: 109, 56
- Nucleotide Salvage Pathway: 98, 69
- Alternate Carbon Metabolism: 93, 116
- Transport: 76, 95
- Membrane Lipid Metabolism: 53, 37
- Inorganic Ion Transport and Metabolism: 43, 38
- Transport, Outer Membrane Porin: 36, 1
- Arginine and proline metabolism: 36, 41
- Transport, extracellular: 35, 18
- Murein Recycling: 26, 15
- Purine and Pyrimidine Biosynthesis: 24, 29
- Reactions with no subsystem: 24, 15
- Glycolysis / Gluconeogenesis: 23, 40
- Tyrosine, Tryptophan, and Phenylalanine Metabolism: 23, 26
- Methionine Metabolism: 20, 13
- Valine, leucine, and isoleucine metabolism: 19, 29
- Histidine metabolism: 15, 14
- Oxidative Phosphorylation: 15, 27
- Amino acids and related molecules: 13, 11
- Citric Acid Cycle: 13, 24
- Pentose phosphate pathway: 13, 15
- Carbohydrates and related molecules: 12, 9
- Threonine and Lysine Metabolism: 11, 15
- Murein Biosynthesis: 11, 10
- Cysteine Metabolism: 10, 16
- Alanine and Aspartate Metabolism: 10, 20
- Folate Metabolism: 10, 10
- Glycine and Serine Metabolism: 9, 13
- Membrane Metabolism: 9, 2
- Mannan Metabolism: 9, 3
- Pyruvate metabolism: 8, 11
- Aromatic Compounds Degradation, B Ketoadipate pathway: 7, 8
- Lipids: 6, 6
- Nitrogen metabolism: 6, 6
- Lysine metabolism: 6, 6
- Xylan Metabolism: 6, 3
- Anaplerotic Reactions: 6, 6
- Aromatic Compound degradation: 5, 4
- Vitamins and Cofactor Biosynthesis: 5, 6
- Sulfur metabolism: 5, 3
- Methylglyoxal Metabolism: 5, 11
- Energy Metabolism: 5, 5
- Central Metabolism: 5, 8
- Glucan Metabolism: 5, 4
- Butanoate metabolism: 4, 4
- Lysine biosynthesis: 4, 2
- Starch and sucrose metabolism: 4, 5
- 4 hydroxyphenylacetate catabolism: 4, 4
- Valine, leucine and isoleucine degradation: 4, 4
- Phosphate and sulfur: 4, 2
- Galactose metabolism: 4, 3
- Glyoxylate and dicarboxylate metabolism: 4, 9
- Amino Acid Metabolism: 4, 6
- Glycolysis: 3, 2
- Transport, Outer Membrane: 3, 1
- Aromatic Acid Breakdown: 3, 3
- Tyrosine metabolism: 3, 2
- Fatty Acid Degradation: 3, 7
- Riboflavin metabolism: 3, 5
- Propanoate metabolism: 3, 5
- Nucleotide Metabolism: 3, 4
- Nucleotides: 3, 3
- Glycerolipid metabolism: 3, 5
- Glycine, serine and threonine metabolism: 3, 2
- Membrane bioenergetics: 3, 4
- Pyrimidine metabolism: 3, 3
- Fatty acid activation: 3, 3
- Fatty Acid Metabolism: 3, 0
- Glutamate metabolism: 3, 4
- Glyoxylate Metabolism: 3, 3
- Fructose and mannose metabolism: 3, 4
- NAD Metabolism: 3, 3
- TCA cycle: 3, 7
- Nucleotides and nucleic acids: 3, 3
- Tryptophan metabolism: 2, 4
- Alternate Carbon and Nitrogen source, Amines and Polyamines Metabolism: 2, 2
- Other Amino Acid Metabolism: 2, 2
- Folate biosynthesis: 2, 1
- Polyprenyl Metabolism: 2, 1
- Purine metabolism: 2, 2
- Laminarine Metabolism: 2, 3
- Biomass and maintenance functions: 2, 3
- Gluconeogenesis: 2, 1
- Respiration: 2, 2
- Glycine, serine, alanine, and threonine metabolism: 2, 2
- Ubiquinone and other terpenoid-quinone biosynthesis: 1, 1
- Benzoate degradation: 1, 2
- Urea cycle and metabolism of amino groups: 1, 1
- Pentose and glucuronate interconversions: 1, 1
- Vitamins & Cofactor Biosynthesis: 1, 1
- Alternate Carbon, Butanediol Metabolism: 1, 3
- Pyruvate Met: 1, 1
- IMP Biosynthesis: 1, 2
- Redox Metabolism: 1, 2
- UTP/CTP de novo Synthesis: 1, 1
- Cellulose Metabolism: 1, 1
- Fatty acid synthesis: 1, 0
- Respiratory chain: 1, 0
- Putative Transporters: 1, 0
- One carbon pool by folate: 1, 1
- Calvin cycle/Pentose phosphate pathway: 1, 1
- Terpenoid backbone biosynthesis: 1, 1
- Citrate cycle (TCA cycle): 1, 1
- Photosynthesis: 1, 1
- Inositol phosphate metabolism: 1, 1
- 1 2 Propanediol Catabolism: 1, 1
- Inositol Metabolism: 1, 1
- Nicotinate and nicotinamide metabolism: 1, 1
- Other: 1, 0
- Photorespiration/Glyoxylate Degredation: 1, 3
- CoA Biosynthesis: 1, 1
- Raffinose Metabolism: 1, 1
- Alternate Carbon source: 1, 1
- PEP-dependent transporter: 1, 0
- Secondary transporters: 1, 1
- Glycogen and sucrose metabolism: 1, 1
- Alanine, aspartate and glutamate metabolism: 1, 1
- Sulfur Cysteine and methionine metabolism: 1, 1
- Cofactor and Prosthetic Group Metabolism: 1, 2

Biomass reaction Biomass reaction: 0.000215957 10-Formyltetrahydrofolate + 0.497466 L-Alanine + 0.000215957 S-Adenosyl-L-methionine + 0.286451 L-Arginine + 0.233442 L-Asparagine + 0.233442 L-Aspartate + 52.4155 ATP + 0.00504062 Calcium + 0.00504062 Chloride + 0.000557809 Coenzyme A + 9.68419e-05 Co2+ + 0.129292 CTP + 0.000686609 Cu2+ + 0.0886878 L-Cysteine + 0.0253397 DATP + 0.0261638 DCTP + 0.0261638 DGTP + 0.0253397 DTTP + 0.000215957 Flavin adenine dinucleotide oxidized + 0.00650293 Fe2+ + 0.00756142 Fe3+ + 0.254849 L-Glutamine + 0.254849 L-Glutamate + 0.59329 Glycine + 0.208303 GTP + 47.0666 H2O + 0.0917461 L-Histidine + 0.281354 L-Isoleucine + 0.189029 Potassium + 0.436303 L-Leucine + 0.332324 L-Lysine + 0.148832 L-Methionine + 0.00840103 Magnesium + 0.000215957 5,10-Methylenetetrahydrofolate + 0.000669178 Mn2+ + 9.68419e-05 Menaquinol 8 + 0.00177318 Nicotinamide adenine dinucleotide + 0.000432883 Nicotinamide adenine dinucleotide phosphate + 0.179414 L-Phenylalanine + 0.214074 L-Proline + 0.000215957 Pyridoxal 5'-phosphate + 0.000215957 Riboflavin + 0.208977 L-Serine + 0.004201 Sulfate + 0.000215957 5,6,7,8-Tetrahydrofolate + 0.000215957 Thiamine diphosphate + 0.245675 L-Threonine + 0.0550478 L-Tryptophan + 0.133541 L-Tyrosine + 0.0968419 Undecaprenyl-diphospho-N-acetylmuramoyl-(N-acetylglucosamine)-L-ala-D-glu-meso-2,6-diaminopimeloyl-D-ala-D-ala + 0.139553 UTP + 0.409798 L-Valine + 0.000330231 Zinc => 52.2462 ADP + 52.2462 H+ + 52.242 Phosphate + 0.749462 Diphosphate